Protoheme biosynthesis in Chengkuizengella marina

Class: Porphyrin-containing compound metabolism. Proteins placed by automatic annotation (unreviewed entries).

Member: coproporphyrinogen III oxidase (coproporphyrin-forming) (EC 1.3.3.15). Genes: hemG (ERL59_07420, A0A6N9Q2F1)
  coproporphyrinogen III + 3 O2 = coproporphyrin III + 3 H2O2 [RHEA:43436]
Member: coproporphyrin ferrochelatase (EC 4.99.1.9). Genes: cpfC (ERL59_07425, A0A6N9Q1A6)
  Fe-coproporphyrin III + 2 H(+) = coproporphyrin III + Fe(2+) [RHEA:49572]
